AP2A2: predicted functional interactions
Reactome functional interaction network. Organism: Homo sapiens.

- AP2A2 has a predicted functional interaction (classifier score) with AP1B1 (0.98), APP (0.91), EPN3 (0.89), ITSN2 (0.93), NECAP2 (0.89), PIP5K1C (0.91).